One subsystem of phaeogem Fistulifera solaris, a genome-scale metabolic model of Fistulifera solaris: 5 reactions and 12 genes.

1. 5-methyltetrahydropteroyltriglutamate-- homocysteine methyltransferase
   5-methyltetrahydropteroyl tri-L-glutamate + L-homocysteine → tetrahydropteroyl tri-L-glutamate + L-methionine  (cytosol)
   Genes: (FisN_15Lh298 and FisN_15Hh298) or (FisN_24Lh194 and FisN_24Hh194)

2. homoserine kinase
   L-homoserine + ATP → O-phospho-L-homoserine + ADP + H+  (cytosol)
   Genes: (FisN_28Lh022 and FisN_28Hh022) or (FisN_2Hh448 and FisN_2Lh448)

3. cystathionine gamma-synthase
   L-cysteine + O-phospho-L-homoserine → L-cystathionine + phosphate  (cytosol)
   Genes: (FisN_16Hh257 and FisN_16Lh257) or (FisN_13Hh359 and FisN_13Lh359)

4. RXN-15124
   2-aminoprop-2-enoate → 2-iminopropanoate  (cytosol)

5. RXN-15127
   2-iminopropanoate + H2O → pyruvate + ammonium  (cytosol)

Subsystem: L-methionine biosynthesis II (plants)